geranylgeranyl diphosphate biosynthesis

Organism: Marchantia polymorpha
Source: MpolymorphaCyc enzyme list, placed on PMN pathways by enzyme name (computationally predicted pathway/genome database)

Identifier: PWY-5120
Synonyms: GGPP biosynthesis
Pathway class: Geranylgeranyl Diphosphate Biosynthesis
Part of: superpathway of phylloquinol biosynthesis; superpathway of geranylgeranyldiphosphate biosynthesis I (via mevalonate); superpathway of geranylgeranyl diphosphate biosynthesis II (via MEP)
Linked pathways: (2E,6E)-farnesyl diphosphate -> trans, trans-farnesyl diphosphate biosynthesis
Evidence in the reference record: computational

Summary (from the reference record of this pathway):
General Information: Geranylgeranyl pyrophosphate (GGPP) is a crucial compound involved in the biosynthesis of a variety of terpenoids including chlorophylls, carotenoids, tocopherols, plastoquinones, and the plant hormones gibberellin and abscisic acid [PMID 12427975]. Moreover, GGPP is also used in posttranslational modifications of proteins (geranylgeranylation) which is important for membrane adhesion as well as the function of some proteins [PMID 11500541, 16183844]. In plants, GGPP is synthesized in two compartments at least: the cytosol and plastids. In both these compartments the formation of GGPP from isopentenyl pyrophosphate (IPP) and dimethylallyl pyrophosphate (DMAPP) is achieved through the same sequence of reactions, but the origin of the IPP and DMAPP differs. In the plastid, these compounds come from the methylerythritol phosphate pathway I whereas in the cytosol, they come from the mevalonate pathway I. The metabolic fate of GGPP also differs in the two compartments. Cytosolic GGPP is primarily used for protein geranylgeranylation whereas plastidic GGPP is used as an input into many important metabolic pathways [PMID 12427975].

Steps:
1. (2E,6E)-farnesyl diphosphate + 3-methylbut-3-en-1-yl diphosphate => geranylgeranyl diphosphate + diphosphate (EC 2.5.1.29; FARNESYLTRANSTRANSFERASE-RXN)
   enzyme: geranylgeranyl diphosphate synthase, encoded by Mapoly0058s0102, Mapoly0026s0044

Genes (2): Mapoly0058s0102, Mapoly0026s0044
